XMP biosynthesis via de novo pathway in Sediminivirga luteola

Class: Purine metabolism. Proteins placed by automatic annotation (unreviewed entries).

Sub-pathway: XMP from IMP
Step 1 of 1: IMP dehydrogenase (EC 1.1.1.205). Genes: guaB (GCM10011333_11590, A0A8J2XEV1)
  IMP + NAD(+) + H2O = XMP + NADH + H(+) [RHEA:11708]
